Aromatic Compounds Degradation, B Ketoadipate pathway in Roseivirga spongicola UST030701 084
Subsystem of EMBL GEMs Roseivirga spongicola UST030701 084, a genome-scale metabolic model of Roseivirga spongicola UST030701 084. It holds 6 reactions and 1 gene.
The model file names no subsystems; reactions are grouped by the subsystem or pathway that their identifiers have in BiGG, VMH, KEGG or MetaCyc, so a group may be only a fragment of its pathway.

reaction | equation | compartment | EC | gene rule | PMID
Dehydroshikimate dehydratase | 3-Dehydroshikimate -> H2O + 3,4-Dihydroxybenzoate | cytosol | 4.2.1.118 | - | -
Protocatechuate 3 4 dioxygenase | O2 + 3,4-Dihydroxybenzoate -> 2 H+ + Cis,cis-Butadiene-1,2,4-tricarboxylate | cytosol | 1.13.11.3 | - | -
MUCCY kt | H+ + Cis,cis-Butadiene-1,2,4-tricarboxylate -> 4-Carboxymuconolactone | cytosol | 5.5.1.2 | - | -
4CMLCL kt | H+ + 4-Carboxymuconolactone -> CO2 + 5-Oxo-4,5-dihydrofuran-2-acetate | cytosol | 4.1.1.44 | - | -
3-oxoadipate enol-lactone hydrolase | H2O + 5-Oxo-4,5-dihydrofuran-2-acetate -> H+ + 3-Oxoadipate | cytosol | 3.1.1.24 | WP_089082258.1 | -
3-oxoadipate CoA-transferase | Succinyl-CoA + 3-Oxoadipate -> 3-Oxoadipyl-CoA + Succinate | cytosol | 2.8.3.6 | - | -